Protein homeostasis > ubiquitin-proteasome system > ubiquitin-fold protein conjugation > UFM conjugation > UFM-ligase E3 protein
Oryza alta, MapMan bin assignment (PLAZA 5.0)

Identifier: 19.2.2.6.4
Parent bin: Protein homeostasis > ubiquitin-proteasome system > ubiquitin-fold protein conjugation > UFM conjugation

Genes assigned to this bin (2):
- GWHGAZTO032467
- GWHGAZTO081519
